EMBL GEMs Geodermatophilus africanus DSM 45422: Transport, Outer Membrane
Organism: Geodermatophilus africanus DSM 45422
13 reactions and 1 gene.
The model file names no subsystems; reactions are grouped by the subsystem or pathway that their identifiers have in BiGG, VMH, KEGG or MetaCyc, so a group may be only a fragment of its pathway.

reaction | equation | compartment | EC | gene rule | PMID
13PPDtex: 1,3-propanediol transporter via diffusion (extracellular to periplasm) | 1,3-Propanediol [extracellular space] ⇌ 1,3-Propanediol [periplasm] | several | - | - | -
3OXOADPt_ex: 3OXOADPt LPAREN ex RPAREN | 3-Oxoadipate [extracellular space] ⇌ 3-Oxoadipate [periplasm] | several | - | - | -
4HBALDtex: 4-hydroxybenzaldehyde transport via diffusion (extracellular to periplasm) | 4-Hydroxybenzaldehyde [extracellular space] ⇌ 4-Hydroxybenzaldehyde [periplasm] | several | - | - | -
BZALCtex: Benzyl alcohol transport via diffusion (extraorganism to periplasm) | Benzyl alcohol [periplasm] ⇌ Benzyl alcohol [extracellular space] | several | - | - | -
BZtex: Benzoate transport via diffusion (extracellular to periplasm) | Benzoate [extracellular space] ⇌ Benzoate [periplasm] | several | - | - | -
DCYTtex: Deoxycytidine transport via diffusion (extracellular to periplasm) | Deoxycytidine [extracellular space] ⇌ Deoxycytidine [periplasm] | several | - | - | -
GUAtex: Guanine transport via diffusion (extracellular to periplasm) | Guanine [extracellular space] ⇌ Guanine [periplasm] | several | - | - | -
HPAtex: 4-hydroxyphenylacetate transport via diffusion (extracellular to periplasm) | 4-Hydroxyphenylacetate [extracellular space] ⇌ 4-Hydroxyphenylacetate [periplasm] | several | - | WP_091152027.1 | -
OCDCEAtexi: Octadecenoate (n-C18:1) transport via facilitated irreversible diffusion (extracellular to periplasm) | Octadecenoate (n-C18:1) [extracellular space] → Octadecenoate (n-C18:1) [periplasm] | several | - | - | -
PHEMEtiex: Protoheme transport irreversible out via diffusion (periplasm to extracellular) | Protoheme [periplasm] → Protoheme [extracellular space] | several | - | - | -
TTDCAtexi: Tetradecanoate transport via facilitated irreversible diffusion (extracellular to periplasm) | Tetradecanoate (n-C14:0) [extracellular space] → Tetradecanoate (n-C14:0) [periplasm] | several | - | - | -
TTDCEAtexi: Tetradecenoate transport via facilitated irreversible diffusion (extracellular to periplasm) | Tetradecenoate (n-C14:1) [extracellular space] → Tetradecenoate (n-C14:1) [periplasm] | several | - | - | -
URItex: Uridine transport via diffusion (extracellular to periplasm) | Uridine [extracellular space] ⇌ Uridine [periplasm] | several | - | - | -